# Terpenoid backbone biosynthesis - Thermodesulfobacterium commune
KEGG pathway tcm00900
Organism: Thermodesulfobacterium commune (Prokaryotes > Bacteria > Thermodesulfobacteriota > Thermodesulfobacterium)
The steps and any description are KEGG's general ones. This genome's genes are matched to them by orthology.
Class: Metabolism > Metabolism of terpenoids and polyketides

C5 isoprenoid biosynthesis, non-mevalonate pathway (module M00096, partly present)
(1) D-Glyceraldehyde 3-phosphate + Pyruvate <=> 1-Deoxy-D-xylulose 5-phosphate. Reaction R05636. No gene is listed for this step.
(2) 1-Deoxy-D-xylulose 5-phosphate => 2-C-Methyl-D-erythritol 4-phosphate. Reaction R05688. No gene is listed for this step.
(3) 2-C-Methyl-D-erythritol 4-phosphate => 4-(Cytidine 5'-diphospho)-2-C-methyl-D-erythritol. 2-C-Methyl-D-erythritol 4-phosphate + CTP <=> 4-(Cytidine 5'-diphospho)-2-C-methyl-D-erythritol + Diphosphate (R05633, EC 2.7.7.60). Catalysed by 2-C-methyl-D-erythritol 4-phosphate cytidylyltransferase: HL41_00310.
(4) 4-(Cytidine 5'-diphospho)-2-C-methyl-D-erythritol => 2-Phospho-4-(cytidine 5'-diphospho)-2-C-methyl-D-erythritol. 4-(Cytidine 5'-diphospho)-2-C-methyl-D-erythritol + ATP <=> 2-Phospho-4-(cytidine 5'-diphospho)-2-C-methyl-D-erythritol + ADP (R05634, EC 2.7.1.148). Catalysed by 4-diphosphocytidyl-2-C-methyl-D-erythritol kinase: HL41_00725.
(5) 2-Phospho-4-(cytidine 5'-diphospho)-2-C-methyl-D-erythritol => 2-C-Methyl-D-erythritol 2,4-cyclodiphosphate. 2-Phospho-4-(cytidine 5'-diphospho)-2-C-methyl-D-erythritol <=> 2-C-Methyl-D-erythritol 2,4-cyclodiphosphate + CMP (R05637, EC 4.6.1.12). Catalysed by 2-C-methyl-D-erythritol 2,4-cyclodiphosphate synthase: HL41_08125.
(6) 2-C-Methyl-D-erythritol 2,4-cyclodiphosphate => 1-Hydroxy-2-methyl-2-butenyl 4-diphosphate. 2-C-Methyl-D-erythritol 2,4-cyclodiphosphate + 2 Reduced ferredoxin <=> 1-Hydroxy-2-methyl-2-butenyl 4-diphosphate + H2O + 2 Oxidized ferredoxin (R08689, EC 1.17.7.1). Catalysed by (E)-4-hydroxy-3-methylbut-2-enyl-diphosphate synthase: HL41_08360. Alternatively: 1-Hydroxy-2-methyl-2-butenyl 4-diphosphate + H2O + Oxidized flavodoxin <=> 2-C-Methyl-D-erythritol 2,4-cyclodiphosphate + Reduced flavodoxin (R10859, EC 1.17.7.3). Catalysed by (E)-4-hydroxy-3-methylbut-2-enyl-diphosphate synthase: HL41_08360.
(7) 1-Hydroxy-2-methyl-2-butenyl 4-diphosphate => Isopentenyl diphosphate. Reaction R05884. No gene is listed for this step.
(8) Isopentenyl diphosphate <=> Dimethylallyl diphosphate. Reaction R01123. No gene is listed for this step.

C10-C20 isoprenoid biosynthesis, bacteria (module M00364, partly present)
(1) Dimethylallyl diphosphate + Isopentenyl diphosphate => Geranyl diphosphate. Dimethylallyl diphosphate + Isopentenyl diphosphate <=> Diphosphate + Geranyl diphosphate (R01658, EC 2.5.1.1). Catalysed by geranylgeranyl diphosphate synthase, type II: HL41_01275.
(2) Geranyl diphosphate + Isopentenyl diphosphate => trans,trans-Farnesyl diphosphate. Geranyl diphosphate + Isopentenyl diphosphate <=> Diphosphate + trans,trans-Farnesyl diphosphate (R02003, EC 2.5.1.10). Catalysed by geranylgeranyl diphosphate synthase, type II: HL41_01275.
(3) trans,trans-Farnesyl diphosphate + Isopentenyl diphosphate => Geranylgeranyl diphosphate. trans,trans-Farnesyl diphosphate + Isopentenyl diphosphate <=> Diphosphate + Geranylgeranyl diphosphate (R02061, EC 2.5.1.29). Catalysed by geranylgeranyl diphosphate synthase, type II: HL41_01275.

Further reactions
- trans-Anhydromevalonate 5-phosphate => Isopentenyl phosphate. trans-Anhydromevalonate 5-phosphate <=> Isopentenyl phosphate + CO2 (R12895, EC 4.1.1.126). Catalysed by flavin prenyltransferase: HL41_02940.
- trans,trans-Farnesyl diphosphate => di-trans,poly-cis-Undecaprenyl diphosphate. trans,trans-Farnesyl diphosphate + 8 Isopentenyl diphosphate <=> di-trans,poly-cis-Undecaprenyl diphosphate + 8 Diphosphate (R06447, EC 2.5.1.31). Catalysed by undecaprenyl diphosphate synthase: HL41_01355.
- trans,trans-Farnesyl diphosphate => all-trans-Octaprenyl diphosphate. trans,trans-Farnesyl diphosphate + 5 Isopentenyl diphosphate <=> all-trans-Octaprenyl diphosphate + 5 Diphosphate (R09248, EC 2.5.1.90). Catalysed by octaprenyl-diphosphate synthase: HL41_08900.
- S-Farnesyl protein => Protein C-terminal S-farnesyl-L-cysteine. S-Farnesyl protein + H2O <=> Protein C-terminal S-farnesyl-L-cysteine + Peptide (R09845, EC 3.4.24.84). Catalysed by STE24 endopeptidase: HL41_02035.
